Amino acid metabolism > degradation > lysine > D-2-hydroxyglutarate dehydrogenase
Acer truncatum, MapMan bin assignment (PLAZA 5.0)

Identifier: 4.2.4.4
Parent bin: Amino acid metabolism > degradation > lysine

Genes assigned to this bin (1):
- Atru.chr3.734
